Organism: Durio zibethinus
Source: MapMan bin assignment (PLAZA 5.0)

Genes assigned to this bin (1):
- Duzib168G0372

MapMan bin: RNA processing > organelle machinery > RNA modification > C-to-U RNA editing > PPR-type RNA editing factor activities > RNA editing factor (CLB19)
Identifier: 16.11.3.3.4.41
Parent bin: RNA processing > organelle machinery > RNA modification > C-to-U RNA editing > PPR-type RNA editing factor activities
